Amino acid metabolism > biosynthesis > shikimate family > phenylalanine and tyrosine > arogenate dehydratase (ADT)
Eragrostis curvula, MapMan bin assignment (PLAZA 5.0)

Identifier: 4.1.5.2.4
Parent bin: Amino acid metabolism > biosynthesis > shikimate family > phenylalanine and tyrosine

Genes assigned to this bin (7):
EJB05_00064, EJB05_00074, EJB05_03154, EJB05_03165, EJB05_07065, EJB05_10384, EJB05_23662
